EMBL GEMs Pedobacter psychrophilus CCM 8644: Inorganic Ion Transport and Metabolism
Organism: Pedobacter psychrophilus CCM 8644
25 reactions and 10 genes.
The model file names no subsystems; reactions are grouped by the subsystem or pathway that their identifiers have in BiGG, VMH, KEGG or MetaCyc, so a group may be only a fragment of its pathway.

- H+ [cytosol] + 2 Chloride [periplasm] -> 2 Chloride [cytosol] + H+ [periplasm]. Chloride transport out via proton antiport (2:1) (periplasm), encoded by WP_082911379.1.
- Cu2+ [periplasm] -> Cu2+ [cytosol]. Copper transport in via permease (no H+), no gene assigned.
- ATP [cytosol] + H2O [cytosol] + Fe2+ [periplasm] -> ADP [cytosol] + Fe2+ [cytosol] + H+ [cytosol] + Phosphate [cytosol]. Iron (II) transport via ABC system (periplasm), encoded by WP_068823402.1 or WP_068823854.1.
- ATP [cytosol] + H2O [cytosol] + Fe3+ [periplasm] -> ADP [cytosol] + Fe3+ [cytosol] + H+ [cytosol] + Phosphate [cytosol]. Iron (III) transport via ABC system (periplasm to cytoplasm) (EC 3.6.3.30), no gene assigned.
- ATP [cytosol] + H2O [cytosol] + Fe(III)hydroxamate [periplasm] -> ADP [cytosol] + Fe(III)hydroxamate [cytosol] + H+ [cytosol] + Phosphate [cytosol]. Ferric-dicitrate transport via ABC system (periplasm), no gene assigned.
- 2 Fe(III)hydroxamate + Reduced riboflavin -> 2 Fe2+ + 2 Fe(III)hydoxamate, unloaded + 2 H+ + Riboflavin in the cytosol. Fe(III)hydroxamate reductase, no gene assigned.
- Fe(III)hydoxamate, unloaded [cytosol] + H+ [periplasm] -> H+ [cytosol] + Fe(III)hydoxamate, unloaded [periplasm]. Fe(III)hydroxamate unloaded secretion, no gene assigned.
- Fe(III)hydoxamate, unloaded [periplasm] + H+ [periplasm] -> H+ [cytosol] + Fe(III)hydoxamate, unloaded [extracellular space]. Fe(III)hydroxamate unloaded secretion (extracellular), no gene assigned.
- ATP [cytosol] + H2O [cytosol] + Fe-enterobactin [periplasm] -> ADP [cytosol] + Fe-enterobactin [cytosol] + H+ [cytosol] + Phosphate [cytosol]. Fe-enterobactin transport via ABC system (periplasm) (EC 3.6.3.34), no gene assigned.
- Fe-enterobactin + 3 H2O -> 3 2,3-dihydroxybenzoylserine + Fe3+ + 3 H+ in the cytosol. Enterochelin Esterase (Fe containing), no gene assigned.
- 2 Fe-enterobactin + Reduced riboflavin -> 2 Enterochelin + 2 Fe2+ + 2 H+ + Riboflavin in the cytosol. Fe-enterobactin reduction (Fe(III)-unloading), no gene assigned.
- Enterochelin [periplasm] + H+ [periplasm] -> H+ [cytosol] + Enterochelin [extracellular space]. Enterochelin transport (secretion periplasm), encoded by WP_068821978.1 or WP_068822300.1.
- H+ [periplasm] + Potassium [periplasm] -> H+ [cytosol] + Potassium [cytosol]. Potassium transport in via proton symport (periplasm), encoded by WP_068821117.1.
- ATP [cytosol] + H2O [cytosol] + Magnesium [periplasm] -> ADP [cytosol] + H+ [cytosol] + Magnesium [cytosol] + Phosphate [cytosol]. Magnesium (Mg+2) ABC transporter (ubtake, periplasm) (EC 3.6.3.2), encoded by WP_068823511.1.
- Sodium [cytosol] + 2 H+ [periplasm] -> 2 H+ [cytosol] + Sodium [periplasm]. Sodium proton antiporter (H:NA is 2) (periplasm), encoded by WP_068822502.1 or WP_068822503.1.
- Sodium [cytosol] + H+ [periplasm] -> H+ [cytosol] + Sodium [periplasm]. Sodium transport out via proton antiport (cytoplasm to periplasm), encoded by WP_068820591.1.
- Ammonium [periplasm] <-> Ammonium [cytosol]. Ammonia reversible transport (periplasm), spontaneous (no gene).
- Nitrite [cytosol] + Nitrate [periplasm] -> Nitrate [cytosol] + Nitrite [periplasm]. Nitrate transport in via nitrite antiport (periplasm), no gene assigned.
- ATP [cytosol] + H2O [cytosol] + Salmochelin-S4-Fe-III [periplasm] -> ADP [cytosol] + H+ [cytosol] + Phosphate [cytosol] + Salmochelin-S4-Fe-III [cytosol]. Salmochelin S4 Fe III transport via ABC system periplasm, no gene assigned.
- Reduced riboflavin + 2 Salmochelin-S4-Fe-III -> 2 Fe2+ + 2 H+ + Riboflavin + 2 Salmochelin-S4 in the cytosol. Salmochelin S4 Fe III reduction Fe III unloading, no gene assigned.
- H+ [periplasm] + Salmochelin-S4 [periplasm] -> H+ [cytosol] + Salmochelin-S4 [extracellular space]. Salmochelin S4 transport secretion periplasm, no gene assigned.
- H+ [periplasm] + Sulfate [periplasm] -> H+ [cytosol] + Sulfate [cytosol]. Sulfate transport in via proton symport (periplasm to cytoplasm), no gene assigned.
- ATP [cytosol] + H2O [cytosol] + Thiosulfate [periplasm] -> ADP [cytosol] + H+ [cytosol] + Phosphate [cytosol] + Thiosulfate [cytosol]. Thiosulfate transport via ABC system (periplasm) (EC 3.6.3.25), no gene assigned.
- Zinc [periplasm] -> Zinc [cytosol]. Zinc transport in via permease (no H+), no gene assigned.
- ATP [cytosol] + H2O [cytosol] + Zinc [periplasm] -> ADP [cytosol] + H+ [cytosol] + Phosphate [cytosol] + Zinc [cytosol]. Zinc (Zn+2) transport via ABC system (periplasm) (EC 3.6.3.5), no gene assigned.

Genes: WP_082911379.1, WP_068823402.1, WP_068823854.1, WP_068821978.1, WP_068822300.1, WP_068821117.1, WP_068823511.1, WP_068822502.1, WP_068822503.1, WP_068820591.1